Ubiquinone and other terpenoid-quinone biosynthesis - Pseudomonas tensinigenes
KEGG pathway ptz00130
Organism: Pseudomonas tensinigenes (Prokaryotes > Bacteria > other Gammaproteobacteria > Pseudomonas)
Genes are placed on KEGG's reference pathway by orthology. The organism may not use every step.
Class: Metabolism > Metabolism of cofactors and vitamins

Ubiquinone biosynthesis, prokaryotes, chorismate (+ polyprenyl-PP) => ubiquinol (module M00117, complete in this genome)
Step 1: Chorismate <=> 4-Hydroxybenzoate. 4-Hydroxybenzoate + Pyruvate <=> Chorismate (R01302, EC 4.1.3.40). Catalysed by chorismate lyase: HU718_000470.
Step 2: 4-Hydroxybenzoate + all-trans-Polyprenyl diphosphate => 4-Hydroxy-3-polyprenylbenzoate. all-trans-Polyprenyl diphosphate + 4-Hydroxybenzoate <=> 4-Hydroxy-3-polyprenylbenzoate + Diphosphate (R05000, EC 2.5.1.39). Catalysed by 4-hydroxybenzoate polyprenyltransferase: ubiA (HU718_000475).
Step 3: 4-Hydroxy-3-polyprenylbenzoate => 2-Polyprenylphenol. 2-Polyprenylphenol + CO2 <=> 4-Hydroxy-3-polyprenylbenzoate (R04985, EC 4.1.1.98). Catalysed by 4-hydroxy-3-polyprenylbenzoate decarboxylase: ubiD (HU718_029265); flavin prenyltransferase: ubiX (HU718_026910).
Step 4: 2-Polyprenylphenol => 2-Polyprenyl-6-hydroxyphenol. 2-Polyprenylphenol + NADPH + H+ + Oxygen <=> 2-Polyprenyl-6-hydroxyphenol + NADP+ + H2O (R08768, EC 1.14.13.240). Catalysed by 2-polyprenylphenol 6-hydroxylase: HU718_029180.
Step 5: 2-Polyprenyl-6-hydroxyphenol => 2-Polyprenyl-6-methoxyphenol. 2-Polyprenyl-6-hydroxyphenol + S-Adenosyl-L-methionine <=> 2-Polyprenyl-6-methoxyphenol + S-Adenosyl-L-homocysteine (R08769, EC 2.1.1.222). Catalysed by 2-polyprenyl-6-hydroxyphenyl methylase / 3-demethylubiquinone-9 3-methyltransferase: ubiG (HU718_021965).
Step 6: 2-Polyprenyl-6-methoxyphenol => 2-Methoxy-6-all-trans-polyprenyl-1,4-benzoquinol. 2-Polyprenyl-6-methoxyphenol + Oxygen <=> 2-Methoxy-6-all-trans-polyprenyl-1,4-benzoquinol + H2O (R12658, EC 1.14.13.-). Catalysed by 2-octaprenyl-6-methoxyphenol hydroxylase: ubiH (HU718_029190).
Step 7: 2-Methoxy-6-all-trans-polyprenyl-1,4-benzoquinol => 5-Methoxy-2-methyl-3-(all-trans-polyprenyl)benzene-1,4-diol. S-Adenosyl-L-methionine + 2-Methoxy-6-all-trans-polyprenyl-1,4-benzoquinol <=> S-Adenosyl-L-homocysteine + 5-Methoxy-2-methyl-3-(all-trans-polyprenyl)benzene-1,4-diol (R09737, EC 2.1.1.201). Catalysed by demethylmenaquinone methyltransferase / 2-methoxy-6-polyprenyl-1,4-benzoquinol methylase: ubiE (HU718_002960).
Step 8: 5-Methoxy-2-methyl-3-(all-trans-polyprenyl)benzene-1,4-diol => 3-Demethylubiquinol. 5-Methoxy-2-methyl-3-(all-trans-polyprenyl)benzene-1,4-diol + Reduced acceptor + Oxygen <=> 3-Demethylubiquinol + Acceptor + H2O (R12067, EC 1.14.99.60). Catalysed by 3-demethoxyubiquinol 3-hydroxylase: coq7 (HU718_027575).
Step 9: 3-Demethylubiquinol => Ubiquinol. S-Adenosyl-L-methionine + 3-Demethylubiquinol <=> S-Adenosyl-L-homocysteine + Ubiquinol (R12657, EC 2.1.1.64). Catalysed by 2-polyprenyl-6-hydroxyphenyl methylase / 3-demethylubiquinone-9 3-methyltransferase: ubiG.

Further reactions
  1,4-Dihydroxy-2-naphthoyl-CoA => 1,4-Dihydroxy-2-naphthoate. 1,4-Dihydroxy-2-naphthoyl-CoA + H2O <=> 1,4-Dihydroxy-2-naphthoate + CoA (R07262, EC 3.1.2.28). Catalysed by 1,4-dihydroxy-2-naphthoyl-CoA hydrolase: HU718_022625.
  Demethylmenaquinol => Menaquinol. Demethylmenaquinol + S-Adenosyl-L-methionine <=> Menaquinol + S-Adenosyl-L-homocysteine (R09736, EC 2.1.1.163). Catalysed by demethylmenaquinone methyltransferase / 2-methoxy-6-polyprenyl-1,4-benzoquinol methylase: ubiE.
  Phylloquinone => Phylloquinol. Phylloquinone + NADH + H+ <=> Phylloquinol + NAD+ (R03816, EC 1.6.5.2). Catalysed by NAD(P)H dehydrogenase (quinone): HU718_004615, HU718_018365; NAD(P)H dehydrogenase (quinone): wrbA (HU718_022750).
  Links 2-Polyprenyl-3-methyl-6-methoxy-1,4-benzoquinone and 2-Polyprenyl-3-methyl-5-hydroxy-6-methoxy-1,4-benzoquinone. 2-Polyprenyl-3-methyl-6-methoxy-1,4-benzoquinone + Reduced acceptor + Oxygen <=> 2-Polyprenyl-3-methyl-5-hydroxy-6-methoxy-1,4-benzoquinone + Acceptor + H2O (R08775, EC 1.14.13.-). Catalysed by 3-demethoxyubiquinol 3-hydroxylase: coq7.
  Menaquinone => Menaquinol. Menaquinone + H+ + NADH <=> Menaquinol + NAD+ (R02964, EC 1.6.5.2). Catalysed by NAD(P)H dehydrogenase (quinone): HU718_004615, HU718_018365; NAD(P)H dehydrogenase (quinone): wrbA.
  3-(4-Hydroxyphenyl)pyruvate => Homogentisate. 3-(4-Hydroxyphenyl)pyruvate + Oxygen <=> Homogentisate + CO2 (R02521, EC 1.13.11.27). Catalysed by 4-hydroxyphenylpyruvate dioxygenase: hppD (HU718_014190).
  4-Hydroxybenzoyl-CoA => 4-Hydroxybenzoate. 4-Hydroxybenzoyl-CoA + H2O <=> 4-Hydroxybenzoate + CoA (R01301, EC 3.1.2.23). Catalysed by 4-hydroxybenzoyl-CoA thioesterase: ybgC (HU718_023845).
  2-Polyprenyl-6-methoxyphenol + Oxygen <=> 2-Polyprenyl-6-methoxy-1,4-benzoquinone + H2O (R08773, EC 1.14.13.-). Catalysed by 2-octaprenyl-6-methoxyphenol hydroxylase: ubiH.
  2-Polyprenyl-6-methoxy-1,4-benzoquinone + S-Adenosyl-L-methionine <=> 2-Polyprenyl-3-methyl-6-methoxy-1,4-benzoquinone + S-Adenosyl-L-homocysteine (R08774). Catalysed by demethylmenaquinone methyltransferase / 2-methoxy-6-polyprenyl-1,4-benzoquinol methylase: ubiE.

Modules complete in this genome
  Ubiquinone biosynthesis, prokaryotes, chorismate (+ polyprenyl-PP) => ubiquinol (M00117)
